Glyoxylate and dicarboxylate metabolism in Neosynechococcus sphagnicola sy1 CAUP A 1101
Subsystem of EMBL GEMs Neosynechococcus sphagnicola sy1 CAUP A 1101, a genome-scale metabolic model of Neosynechococcus sphagnicola sy1 CAUP A 1101. It holds 3 reactions and 2 genes.
The model file names no subsystems; reactions are grouped by the subsystem or pathway that their identifiers have in BiGG, VMH, KEGG or MetaCyc, so a group may be only a fragment of its pathway.

reaction | equation | compartment | EC | gene rule | PMID
Glycolate oxidase | Glycolate + O2 => Glyoxylate + Hydrogen peroxide | cytosol | 1.1.3.15 | - | -
Glyoxylate oxidase | Glyoxylate + H2O + NAD+ => 2 H+ + NADH + Oxalate | cytosol | - | WP_072016317.1 | -
Serine-glyoxilate aminotransferase | Glyoxylate + L-Serine <=> Glycine + Hydroxypyruvate | cytosol | 2.6.1.45 | WP_036536660.1 | -

Genes: WP_072016317.1, WP_036536660.1